Pentose phosphate pathway in Vibrio natriegens NBRC 15636 = ATCC 14048 = DSM 759
Subsystem of modelBCMVA (27410/27410-2020-group-project-group-7_vibrio-natriegens), a genome-scale metabolic model of Vibrio natriegens NBRC 15636 = ATCC 14048 = DSM 759. It holds 13 reactions and 14 genes.
The model file names no subsystems; reactions are grouped by the subsystem or pathway that their identifiers have in BiGG, VMH, KEGG or MetaCyc, so a group may be only a fragment of its pathway.

- NADP+ + Beta D glucose 6 phosphate -> 6-phospho-D-glucono-1,5-lactone + H+ + NADPH in the cytosol. Beta-D-Glucose-6-phosphate NADP+ 1-oxoreductase (EC 1.1.1.49), encoded by WP_020336052.1.
- D-Glucose 6-phosphate + NADP+ <-> 6-phospho-D-glucono-1,5-lactone + H+ + NADPH in the cytosol. Glucose 6-phosphate dehydrogenase (EC 1.1.1.49), encoded by WP_014231951.1 or WP_020336052.1.
- 6-phospho-D-glucono-1,5-lactone + H2O -> 6-Phospho-D-gluconate + H+ in the cytosol. 6-phosphogluconolactonase (EC 3.1.1.31), encoded by WP_014231950.1.
- 6-Phospho-D-gluconate -> 2-Dehydro-3-deoxy-D-gluconate 6-phosphate + H2O in the cytosol. 6-phosphogluconate dehydratase (EC 4.2.1.12), encoded by WP_020336247.1. Closed in the default model.
- 2-Dehydro-3-deoxy-D-gluconate 6-phosphate -> Glyceraldehyde 3-phosphate + Pyruvate in the cytosol. 2-dehydro-3-deoxy-phosphogluconate aldolase (EC 4.1.2.55), encoded by WP_020335092.1 or WP_020336248.1. Closed in the default model.
- Glyceraldehyde 3-phosphate + Sedoheptulose 7-phosphate <-> D-Erythrose 4-phosphate + D-Fructose 6-phosphate in the cytosol. Transaldolase (EC 2.2.1.2), encoded by WP_014233810.1.
- Sedoheptulose 1,7-bisphosphate <-> Dihydroxyacetone phosphate + D-Erythrose 4-phosphate in the cytosol. Sedoheptulose 1,7-bisphosphate D-glyceraldehyde-3-phosphate-lyase (EC 4.1.2.13), encoded by WP_014233018.1.
- D-Erythrose 4-phosphate + D-Xylulose 5-phosphate <-> D-Fructose 6-phosphate + Glyceraldehyde 3-phosphate in the cytosol. Transketolase (EC 2.2.1.1), encoded by WP_020333990.1 or WP_020334176.1.
- Alpha-D-Ribose 5-phosphate + D-Xylulose 5-phosphate <-> Glyceraldehyde 3-phosphate + Sedoheptulose 7-phosphate in the cytosol. Transketolase (EC 2.2.1.1), encoded by WP_020333990.1 or WP_020334176.1.
- ATP + Sedoheptulose 7-phosphate -> ADP + H+ + Sedoheptulose 1,7-bisphosphate in the cytosol. Phosphofructokinase (s7p) (EC 2.7.1.11), encoded by WP_014233238.1.
- 6-Phospho-D-gluconate + NADP+ -> CO2 + NADPH + D-Ribulose 5-phosphate in the cytosol. Phosphogluconate dehydrogenase (EC 1.1.1.44), encoded by WP_020336051.1.
- D-Ribulose 5-phosphate <-> D-Xylulose 5-phosphate in the cytosol. Ribulose 5-phosphate 3-epimerase (EC 5.1.3.1), encoded by WP_014233143.1.
- Alpha-D-Ribose 5-phosphate <-> D-Ribulose 5-phosphate in the cytosol. Ribose-5-phosphate isomerase (EC 5.3.1.6), encoded by WP_014233012.1.

Genes: WP_020335092.1, WP_020336248.1, WP_020336247.1, WP_014233018.1, WP_020336052.1, WP_014231951.1, WP_020336051.1, WP_014233238.1, WP_014231950.1, WP_014233143.1, WP_014233012.1, WP_014233810.1, WP_020333990.1, WP_020334176.1